Organism: Scleropages formosus. Proteins placed by automatic annotation (unreviewed entries).

Member: aldose 1-epimerase (EC 5.1.3.3). Genes: galm (A0A8C9R8J4)
  alpha-D-glucose = beta-D-glucose [RHEA:10264]
  alpha-D-galactose = beta-D-galactose [RHEA:28675]
Member: UDP-glucose--hexose-1-phosphate uridylyltransferase (EC 2.7.7.12). Genes: galt (A0A8C9RXD6)
  alpha-D-galactose 1-phosphate + UDP-alpha-D-glucose = alpha-D-glucose 1-phosphate + UDP-alpha-D-galactose [RHEA:13989]
Member: UDP-glucose 4-epimerase (EC 5.1.3.2); UDP-N-acetylglucosamine 4-epimerase (EC 5.1.3.7). Genes: gale (A0A8C9SPK7)
  UDP-alpha-D-glucose = UDP-alpha-D-galactose [RHEA:22168]
  UDP-N-acetyl-alpha-D-glucosamine = UDP-N-acetyl-alpha-D-galactosamine [RHEA:20517]

Pathway: galactose metabolism (carbohydrate metabolism) in Scleropages formosus.
